Monobactam biosynthesis - Pseudomonas paraeruginosa PA7
KEGG pathway pap00261
Organism: Pseudomonas paraeruginosa PA7 (Prokaryotes > Bacteria > other Gammaproteobacteria > Pseudomonas)
Projected from a reference pathway through KEGG orthologs, so not all of it need apply to this organism.
Class: Metabolism > Biosynthesis of other secondary metabolites

Monobactams are beta-lactam antibiotics containing a monocyclic beta-lactam nucleus, which is structurally different from penicillin and cephalosporin core structures with another fused ring. This diagram shows biosynthesis of nocardicin A, a naturally occurring monobactam, via the pentapeptide formed by condensation of L-4-hydroxyphenylglycine (L-pHPG), L-arginine and L-serine. Other naturally occurring monobactams are also shown but the biosynthetic pathway is not yet fully characterized. Sulfazecin and other 3-aminomonobactamic acid derivatives are derived from serine or threonine, and tabtoxinine-beta-lactam is a phytotoxin. Aztreonam, a synthetic monobactam originally isolated as SQ 26,180 from Chromobacterium violaceum, is the first clinically used monobactam.

Reactions:
L-4-Hydroxyphenylglycine + L-Arginine + L-Serine => Nocardicin G. 5 ATP + 3 L-4-Hydroxyphenylglycine + L-Arginine + L-Serine + H2O <=> 5 AMP + 5 Diphosphate + Nocardicin G + L-4-Hydroxyphenylglycyl-L-arginine (R10880). Catalysed by MbtH protein: PSPA7_2847.
L-Aspartate => 4-Phospho-L-aspartate. ATP + L-Aspartate <=> ADP + 4-Phospho-L-aspartate (R00480, EC 2.7.2.4). Catalysed by aspartate kinase: PSPA7_4611.
Sulfate => Adenylyl sulfate. ATP + Sulfate <=> Diphosphate + Adenylyl sulfate (R00529, EC 2.7.7.4). Catalysed by bifunctional enzyme CysN/CysC: cysN (PSPA7_5014); sulfate adenylyltransferase subunit 2: cysD (PSPA7_5015).
Pyruvate + L-Aspartate 4-semialdehyde => (2S,4S)-4-Hydroxy-2,3,4,5-tetrahydrodipicolinate. L-Aspartate 4-semialdehyde + Pyruvate <=> (2S,4S)-4-Hydroxy-2,3,4,5-tetrahydrodipicolinate + H2O (R10147, EC 4.3.3.7). Catalysed by 4-hydroxy-tetrahydrodipicolinate synthase: PSPA7_0309, dapA (PSPA7_4387).
(2S,4S)-4-Hydroxy-2,3,4,5-tetrahydrodipicolinate => 2,3,4,5-Tetrahydrodipicolinate. 2,3,4,5-Tetrahydrodipicolinate + NAD+ + H2O <=> (2S,4S)-4-Hydroxy-2,3,4,5-tetrahydrodipicolinate + NADH + H+ (R04198, EC 1.17.1.8). Catalysed by 4-hydroxy-tetrahydrodipicolinate reductase: dapB (PSPA7_5479).
(2S,4S)-4-Hydroxy-2,3,4,5-tetrahydrodipicolinate => 2,3,4,5-Tetrahydrodipicolinate. 2,3,4,5-Tetrahydrodipicolinate + NADP+ + H2O <=> (2S,4S)-4-Hydroxy-2,3,4,5-tetrahydrodipicolinate + NADPH + H+ (R04199, EC 1.17.1.8). Catalysed by 4-hydroxy-tetrahydrodipicolinate reductase: dapB.

Other genes on the map:
asd (PSPA7_2016): aspartate-semialdehyde dehydrogenase [K00133; EC 1.2.1.11]
